Organism: Solanum tuberosum
Source: MapMan bin assignment (Mercator4 v7, UniTato)

Genes assigned to this bin (2):
- Soltu.DM.01G031580
- Soltu.DM.07G026650

MapMan bin: Lipid metabolism > glycerolipid metabolism > phosphatidylglycerol biosynthesis > plastidial cytidinediphosphate diacylglycerol synthase *(CDS4/5)
Identifier: 5.2.6.2
Parent bin: Lipid metabolism > glycerolipid metabolism > phosphatidylglycerol biosynthesis
